# C5-Branched dibasic acid metabolism - Shewanella youngdeokensis
KEGG pathway syou00660
Organism: Shewanella youngdeokensis (Prokaryotes > Bacteria > other Gammaproteobacteria > Shewanella)
The steps and any description are KEGG's general ones. This genome's genes are matched to them by orthology.
Only part of this genome's gene assignments is listed here.
Class: Metabolism > Carbohydrate metabolism

Isoleucine biosynthesis, pyruvate => 2-oxobutanoate (module M00535, partly present)
Step 1: Pyruvate => (R)-2-Methylmalate. Reaction R07399.
Step 2: (R)-2-Methylmalate <=> 2-Methylmaleate. (R)-2-Methylmalate <=> 2-Methylmaleate + H2O (R03896, EC 4.2.1.35). Catalysed by 3-isopropylmalate/(R)-2-methylmalate dehydratase large subunit: leuC (RGE70_17090); 3-isopropylmalate/(R)-2-methylmalate dehydratase small subunit: leuD (RGE70_17085).
Step 3: 2-Methylmaleate <=> D-erythro-3-Methylmalate. 2-Methylmaleate + H2O <=> D-erythro-3-Methylmalate (R03898, EC 4.2.1.35). Catalysed by 3-isopropylmalate/(R)-2-methylmalate dehydratase large subunit: leuC; 3-isopropylmalate/(R)-2-methylmalate dehydratase small subunit: leuD.
Step 4: D-erythro-3-Methylmalate <=> 2-Oxobutanoate. 2-Oxobutanoate + CO2 + NADH + H+ <=> D-erythro-3-Methylmalate + NAD+ (R00994, EC 1.1.1.85). Catalysed by 3-isopropylmalate dehydrogenase: leuB (RGE70_17095).

Further reactions
- Pyruvate => (S)-2-Acetolactate. (S)-2-Acetolactate + CO2 <=> 2 Pyruvate (R00226, EC 2.2.1.6). Catalysed by acetolactate synthase I/II/III large subunit: ilvG (RGE70_16545); acetolactate synthase I/III small subunit: ilvN (RGE70_10660); acetolactate synthase II small subunit: ilvM (RGE70_16540).
- Itaconate <=> Itaconyl-CoA. ATP + Itaconate + CoA <=> ADP + Orthophosphate + Itaconyl-CoA (R02404, EC 6.2.1.5). Catalysed by succinyl-CoA synthetase alpha subunit: sucD (RGE70_11025); succinyl-CoA synthetase beta subunit: sucC (RGE70_11030).
